# Lipid metabolism > fatty acid biosynthesis > acetyl-CoA carboxylation > polymeric acetyl-CoA carboxylase complex > carboxyltransferase subunit beta

Organism: Erigeron canadensis
Source: MapMan bin assignment (PLAZA 5.0)

Genes assigned to this bin (3):
- ECA074G0009
- ECA077G0001
- ECA236G1817

Identifier: 5.1.3.2.2
Parent bin: Lipid metabolism > fatty acid biosynthesis > acetyl-CoA carboxylation > polymeric acetyl-CoA carboxylase complex
